Peptidoglycan biosynthesis in Faecalibacterium langellae

Class: Cell wall biogenesis. Proteins placed by automatic annotation (unreviewed entries).

Member: D-alanine--D-alanine ligase (EC 6.3.2.4). Genes: ddl (CGS46_01335, A0A2A6ZDY6)
  2 D-alanine + ATP = D-alanyl-D-alanine + ADP + phosphate + H(+) [RHEA:11224]
Member: UDP-N-acetylmuramate dehydrogenase (EC 1.3.1.98). Genes: murB (CGS46_11035, A0A2A6Z955)
  UDP-N-acetyl-alpha-D-muramate + NADP(+) = UDP-N-acetyl-3-O-(1-carboxyvinyl)-alpha-D-glucosamine + NADPH + H(+) [RHEA:12248]
Member: glutamate racemase (EC 5.1.1.3). Genes: murI (CGS46_01340, A0A2A6ZDZ3)
  L-glutamate = D-glutamate [RHEA:12813]
Member: UDP-N-acetylmuramoyl-L-alanine--D-glutamate ligase (EC 6.3.2.9). Genes: murD (CGS46_09760, A0A2A6ZA27)
  UDP-N-acetyl-alpha-D-muramoyl-L-alanine + D-glutamate + ATP = UDP-N-acetyl-alpha-D-muramoyl-L-alanyl-D-glutamate + ADP + phosphate + H(+) [RHEA:16429]
Member: UDP-N-acetylglucosamine 1-carboxyvinyltransferase (EC 2.5.1.7). Genes: murA (CGS46_09725, A0A2A6Z9W3)
  phosphoenolpyruvate + UDP-N-acetyl-alpha-D-glucosamine = UDP-N-acetyl-3-O-(1-carboxyvinyl)-alpha-D-glucosamine + phosphate [RHEA:18681]
Member: UDP-N-acetylmuramate--L-alanine ligase (EC 6.3.2.8). Genes: murC (CGS46_08280, A0A2A6ZAE8)
  UDP-N-acetyl-alpha-D-muramate + L-alanine + ATP = UDP-N-acetyl-alpha-D-muramoyl-L-alanine + ADP + phosphate + H(+) [RHEA:23372]
Member: peptidoglycan glycosyltransferase (EC 2.4.99.28). Genes: CGS46_09925 (A0A2A6ZA35), CGS46_03030 (A0A2A6ZDE3)
  [GlcNAc-(1->4)-Mur2Ac(oyl-L-Ala-gamma-D-Glu-L-Lys-D-Ala-D-Ala)](n)-di-trans,octa-cis-undecaprenyl diphosphate + beta-D-GlcNAc-(1->4)-Mur2Ac(oyl-L-Ala-gamma-D-Glu-L-Lys-D-Ala-D-Ala)-di-trans,octa-cis-undecaprenyl diphosphate = [GlcNAc-(1->4)-Mur2Ac(oyl-L-Ala-gamma-D-Glu-L-Lys-D-Ala-D-Ala)](n+1)-di-trans,octa-cis-undecaprenyl diphosphate + di-trans,octa-cis-undecaprenyl diphosphate + H(+) [RHEA:23708]
Member: UDP-N-acetylmuramoyl-tripeptide--D-alanyl-D-alanine ligase (EC 6.3.2.10). Genes: murF (CGS46_08680, A0A2A6ZAK5)
  D-alanyl-D-alanine + UDP-N-acetyl-alpha-D-muramoyl-L-alanyl-gamma-D-glutamyl-meso-2,6-diaminopimelate + ATP = UDP-N-acetyl-alpha-D-muramoyl-L-alanyl-gamma-D-glutamyl-meso-2,6-diaminopimeloyl-D-alanyl-D-alanine + ADP + phosphate + H(+) [RHEA:28374]
Member: undecaprenyldiphospho-muramoylpentapeptide beta-N-acetylglucosaminyltransferase (EC 2.4.1.227). Genes: murG (CGS46_08695, A0A2A6ZS23)
  di-trans,octa-cis-undecaprenyl diphospho-N-acetyl-alpha-D-muramoyl-L-alanyl-D-glutamyl-meso-2,6-diaminopimeloyl-D-alanyl-D-alanine + UDP-N-acetyl-alpha-D-glucosamine = di-trans,octa-cis-undecaprenyl diphospho-[N-acetyl-alpha-D-glucosaminyl-(1->4)]-N-acetyl-alpha-D-muramoyl-L-alanyl-D-glutamyl-meso-2,6-diaminopimeloyl-D-alanyl-D-alanine + UDP + H(+) [RHEA:31227]
Other members. Genes: murE (CGS46_08705, A0A2A6ZAN1), CGS46_03745 (A0A2A6ZCJ3), CGS46_02110 (A0A2A6ZEE4)
